Glycogen biosynthesis in Mycolicibacterium hassiacum DSM 44199

Class: Glycan biosynthesis. Proteins placed by automatic annotation (unreviewed entries).

Member: glucose-1-phosphate adenylyltransferase (EC 2.7.7.27). Genes: glgC (C731_3238, K5B7Z3)
  alpha-D-glucose 1-phosphate + ATP + H(+) = ADP-alpha-D-glucose + diphosphate [RHEA:12120]
Member: maltokinase (EC 2.7.1.175). Genes: C731_4184 (K5BIS4)
  D-maltose + ATP = alpha-maltose 1-phosphate + ADP + H(+) [RHEA:31915]
Other members. Genes: glgB (C731_0398, K5BD60)
